EMBL GEMs Pseudoxanthomonas suwonensis 11 1: Exchange and demand reactions
Organism: Pseudoxanthomonas suwonensis 11 1
153 reactions.

Boundary reactions, extracellular space, both ways: D-Glucose; H2O; H+; 2-Phosphoglycolate; L-Leucine; 3-Oxoadipate; 4-Hydroxybenzaldehyde; L-Alanine; Chloride; L-alanine-D-glutamate-meso-2,6-diaminoheptanedioate-D-alanine; 5-Dehydro-D-gluconate; Dextrin; L-Arabinose; Alpha-L-Arabinan (3 subunits); Acetaldehyde; Acetate; Choline; Phosphate; Adenosine; Ammonium; Adenine; 2-Oxoglutarate; L-Malate; D-Alanine; L-Arginine; Allantoin; D Arabinose; Fe3+; L-Aspartate; Arsenite; Arsenate; Potassium; L-Proline; Cellobiose; Methanol; Butyrate (n-C4:0); Benzoate; Calcium; Cellulose (n=4 repeating units); Citrate; Magnesium; Mn2+; Co2+; Zinc; Succinate; Formate; Cold adapted KDO(2)-lipid (A); Oxalate; CO2; Cu2+; O2; L-Glutamate; Cytidine; Deoxyadenosine; Decanoate (n-C10:0); Deoxycytidine; Dodecanoate (n-C12:0); Deoxyuridine; Celluose (n=500 repeating units, beta-1,4 glc); Phosphoethanolamine KDO(2)-lipid (A); D-Galacturonate; Hexadecanoate (n-C16:0); Hexadecenoate (n-C16:1); Octadecanoate (n-C18:0); Octadecenoate (n-C18:1); Tetradecanoate (n-C14:0); Ethanol; H2; Fe2+; Enterochelin; Fe-enterobactin; L-Fucose; Fumarate; Sn-Glycero-3-phosphoethanolamine; Glycerophosphoglycerol; D-Galactose; Beta D-Galactose; D-Galactonate; Galactomannan(n=4 repeat units mannose, alpha-1,4 man); Galactomannan (n=600 repeat units mannose, alpha-1,4 man); Galactomannan(n=6 repeat units mannose, alpha-1,4 man); D-Gluconate; Glucomannan (n=4 repeat units, glc beta-1,4 man); Glucomannan (n=600 repeat units, glc beta-1,4 man); Glucomannan (n=6 repeat units, glc beta-1,4 man); D-Glucuronate; Beta-1,3/1,4-glucan (Barley, n=1500, Glc beta1->3,4 Glc); Beta-1,3/1,4-glucan (Barley, n=6, Glc beta1->3,4 Glc); Beta-1,3/1,4-glucan (Barley, n=4, Glc beta1->3,4 Glc); D-Glutamate; Glycine betaine; Glycerol; Guanine; Hydrogen sulfide; 4-Hydroxyphenylacetate; Hypoxanthine; Isobutyrate; L-Idonate; L-Isoleucine; Myo-Inositol; KDO(2)-lipid IV(A); Alpha L Arabinan; Lactose; L-Lactate; Laminaribiose; Laminarin (n=30 repeat units, beta -1,3 glc); Maltoheptaose; L-Methionine; Molybdate; Nitrous oxide; NMN; Nitrite; N Ribosylnicotinamide C11H15N2O5; Nitrate; Nitric oxide; Uridine; Octanoate (n-C8:0); Phenylacetic acid; Propionate (n-C3:0); Putrescine; Pyridoxine; Pyruvate; Sulfate; Raffinose; Spermidine; Urea; D-Ribose; Salmochelin-S4-Fe-III; Salmochelin-S4; D-Sorbitol; Shikimate; Sulfite; Sulfur; Sucrose; D-tartrate; Thymidine; Toluene; Trehalose; Thiosulfate; Tetradecenoate (n-C14:1); Uracil; Xanthosine; Xylan (12 backbone units, 3 glcur side chain); Xylan (4 backbone units, 1 glcur side chain); Xylan (8 backbone units, 2 glcur side chain).

Boundary reactions, cytosol, leaves the system: 2-Octaprenyl-6-hydroxyphenol; P-Cresol; 4-Hydroxy-benzyl alcohol; 5'-deoxyribose; Bis-molybdopterin guanine dinucleotide; Heme O; Lipoate (protein bound); Siroheme.